Multi-process regulation > Programmed Cell Death (PCD) system
Saccharum spontaneum, MapMan bin assignment (PLAZA 5.0)

Identifier: 27.2
Parent bin: Multi-process regulation
Child terms with annotated genes: Multi-process regulation > Programmed Cell Death (PCD) system > PCD regulatory protein (LSD/LOL) (17); Multi-process regulation > Programmed Cell Death (PCD) system > PCD regulatory factor (ILP) (6); Multi-process regulation > Programmed Cell Death (PCD) system > PCD regulatory protein (CAD1) (3); Multi-process regulation > Programmed Cell Death (PCD) system > PCD regulatory protein (NSL1) (2); Multi-process regulation > Programmed Cell Death (PCD) system > LSD-interacting PCD regulatory protein (GILP) (1); Multi-process regulation > Programmed Cell Death (PCD) system > PCD suppressor (BI-1) (5); Multi-process regulation > Programmed Cell Death (PCD) system > vacuole-mediated cell death (48); Multi-process regulation > Programmed Cell Death (PCD) system > PCD suppressor (BON) (3); Multi-process regulation > Programmed Cell Death (PCD) system > PCD suppressor protein kinase (ADI3) (4); Multi-process regulation > Programmed Cell Death (PCD) system > PCD regulatory factor (PDCD5) (6); Multi-process regulation > Programmed Cell Death (PCD) system > CPR5-CKI signalling pathway (7)

Multi-process regulation > Programmed Cell Death (PCD) system > PCD regulatory protein (LSD/LOL) (17):
Sspon.01G0024080-1A, Sspon.01G0024080-2B, Sspon.01G0024080-3C, Sspon.01G0024080-4D, Sspon.02G0031130-1P, Sspon.02G0031130-2C, Sspon.02G0031130-3D, Sspon.06G0012050-1A, Sspon.06G0012050-1T, Sspon.06G0012050-2B, Sspon.06G0012050-3C, Sspon.06G0023570-1B, Sspon.06G0023570-1P, Sspon.06G0023570-2P, Sspon.06G0030410-1C, Sspon.06G0030410-1P, Sspon.06G0030410-2D

Multi-process regulation > Programmed Cell Death (PCD) system > PCD regulatory factor (ILP) (6):
Sspon.02G0024210-1A, Sspon.02G0024210-2B, Sspon.02G0024210-3C, Sspon.03G0011800-1A, Sspon.03G0011800-2B, Sspon.03G0011800-3C

Multi-process regulation > Programmed Cell Death (PCD) system > PCD regulatory protein (CAD1) (3):
Sspon.03G0006430-1A, Sspon.03G0006430-2C, Sspon.03G0006430-3D

Multi-process regulation > Programmed Cell Death (PCD) system > PCD regulatory protein (NSL1) (2):
- Sspon.07G0002470-1A
- Sspon.07G0002470-2B

Multi-process regulation > Programmed Cell Death (PCD) system > LSD-interacting PCD regulatory protein (GILP) (1):
Sspon.04G0025830-2C

Multi-process regulation > Programmed Cell Death (PCD) system > PCD suppressor (BI-1) (5):
- Sspon.08G0024580-1B
- Sspon.08G0024580-2D
- Sspon.04G0019520-1A
- Sspon.04G0019520-3D
- Sspon.04G0019520-2B

Multi-process regulation > Programmed Cell Death (PCD) system > vacuole-mediated cell death (48):
- Sspon.03G0033200-2C
- Sspon.05G0020180-1A
- Sspon.03G0004310-3D
- Sspon.01G0014850-2B
- Sspon.03G0004310-1A
- Sspon.01G0045780-2C
- Sspon.04G0023040-2D
- Sspon.01G0011170-2P
- Sspon.01G0011170-2B
- Sspon.07G0027610-1B
- Sspon.05G0006430-1A
- Sspon.01G0045750-1B
- Sspon.05G0006430-2B
- Sspon.01G0045780-1B
- Sspon.03G0004310-2B
- Sspon.07G0000590-3D
- Sspon.01G0011170-3C
- Sspon.03G0004310-3P
- Sspon.01G0011320-3D
- Sspon.07G0000590-2C
- Sspon.01G0045750-2C
- Sspon.03G0004310-1P
- Sspon.05G0019230-1A
- Sspon.05G0006430-3C
- Sspon.01G0011310-1A
- Sspon.04G0007370-1A
- Sspon.01G0011170-1A
- Sspon.05G0019260-2C
- Sspon.01G0011310-2C
- Sspon.01G0011320-1A
- Sspon.05G0020180-2B
- Sspon.01G0014850-1P
- Sspon.07G0027610-2C
- Sspon.03G0033200-1B
- Sspon.07G0000590-1A
- Sspon.01G0014850-1A
- Sspon.04G0007370-2D
- Sspon.07G0027610-3D
- Sspon.01G0040010-1B
- Sspon.01G0011170-1P
- Sspon.01G0040000-1B
- Sspon.05G0020180-1P
- Sspon.01G0040000-2C
- Sspon.05G0019260-1A
- Sspon.01G0014850-4D
- Sspon.03G0004310-2P
- Sspon.01G0014850-3C
- Sspon.01G0011320-2B

Multi-process regulation > Programmed Cell Death (PCD) system > PCD suppressor (BON) (3):
Sspon.07G0009230-2D Sspon.07G0009230-1A Sspon.04G0011420-1A

Multi-process regulation > Programmed Cell Death (PCD) system > PCD suppressor protein kinase (ADI3) (4):
Sspon.05G0005970-3C Sspon.05G0005970-4D Sspon.05G0005970-1A Sspon.05G0005970-2B

Multi-process regulation > Programmed Cell Death (PCD) system > PCD regulatory factor (PDCD5) (6):
Sspon.07G0002950-1A Sspon.07G0022110-1B Sspon.07G0022110-1P Sspon.07G0022110-2C Sspon.07G0022110-2P Sspon.07G0022110-3D

Multi-process regulation > Programmed Cell Death (PCD) system > CPR5-CKI signalling pathway (7):
- Sspon.04G0031220-1C
- Sspon.03G0028150-1B
- Sspon.03G0028150-1P
- Sspon.03G0028150-3D
- Sspon.03G0028150-2C
- Sspon.04G0031220-2D
- Sspon.04G0002570-3D
